Porphyrin metabolism - Bacillus glycinifermentans
KEGG pathway bgy00860
Organism: Bacillus glycinifermentans (Prokaryotes > Bacteria > Bacilli > Bacillus)
Projected from a reference pathway through KEGG orthologs, so not all of it need apply to this organism.
Class: Metabolism > Metabolism of cofactors and vitamins

Porphyrins are a group of chemical compounds with the backbone ring structure consisting of four linked pyrrole units. Metal complexes of porphyrins, as well as those of corrinoids with the one-carbon shorter ring structure, play important biological roles. They include iron-containing heme, magnesium-containing chlorophyll, nickel-containing coenzyme F430 and cobalt-containing cobamide (such as vitamin B12 coenzyme) as shown in this map.

Heme biosynthesis, bacteria, glutamyl-tRNA => coproporphyrin III => heme (module M00926, complete in this genome):
(1) L-Glutamyl-tRNA(Glu) => (S)-4-Amino-5-oxopentanoate. L-Glutamyl-tRNA(Glu) + NADPH + H+ <=> (S)-4-Amino-5-oxopentanoate + tRNA(Glu) + NADP+ (R04109, EC 1.2.1.70). Catalysed by glutamyl-tRNA reductase: hemA (BGLY_3275).
(2) (S)-4-Amino-5-oxopentanoate => 5-Aminolevulinate. 5-Aminolevulinate <=> (S)-4-Amino-5-oxopentanoate (R02272, EC 5.4.3.8). Catalysed by glutamate-1-semialdehyde 2,1-aminomutase: hemL1 (BGLY_0922), hemL2 (BGLY_3270).
(3) 5-Aminolevulinate => Porphobilinogen. 2 5-Aminolevulinate <=> Porphobilinogen + 2 H2O (R00036, EC 4.2.1.24). Catalysed by porphobilinogen synthase: hemB (BGLY_3271).
(4) Porphobilinogen => Hydroxymethylbilane. 4 Porphobilinogen + H2O <=> Hydroxymethylbilane + 4 Ammonia (R00084, EC 2.5.1.61). Catalysed by hydroxymethylbilane synthase: hemC (BGLY_3273).
(5) Hydroxymethylbilane => Uroporphyrinogen III. Hydroxymethylbilane <=> Uroporphyrinogen III + H2O (R03165, EC 4.2.1.75). Catalysed by uroporphyrinogen-III synthase: hemD (BGLY_3158), BGLY_3272; uroporphyrinogen III methyltransferase / synthase: BGLY_0501.
(6) Uroporphyrinogen III => Coproporphyrinogen III. Uroporphyrinogen III <=> Coproporphyrinogen III + 4 CO2 (R03197, EC 4.1.1.37). Catalysed by uroporphyrinogen decarboxylase: hemE (BGLY_1126).
(7) Coproporphyrinogen III => Coproporphyrin III. Coproporphyrinogen III + 3 Oxygen <=> Coproporphyrin III + 3 Hydrogen peroxide (R04178, EC 1.3.3.15). Catalysed by protoporphyrinogen/coproporphyrinogen III oxidase: hemY (BGLY_1128).
(8) Coproporphyrin III => Fe-coproporphyrin III. Fe-coproporphyrin III + 2 H+ <=> Coproporphyrin III + Fe2+ (R11329, EC 4.99.1.9). Catalysed by protoporphyrin/coproporphyrin ferrochelatase: hemH (BGLY_1127), BGLY_4479.
(9) Fe-coproporphyrin III => Heme. Fe-coproporphyrin III + 2 Hydrogen peroxide <=> Heme + 2 CO2 + 4 H2O (R11522, EC 1.3.98.5). Catalysed by hydrogen peroxide-dependent heme synthase: BGLY_4402.

Siroheme biosynthesis, glutamyl-tRNA => siroheme (module M00846, complete in this genome):
(1) L-Glutamyl-tRNA(Glu) => (S)-4-Amino-5-oxopentanoate. Reaction R04109 (hemA), as in step 1 of module M00926.
(2) (S)-4-Amino-5-oxopentanoate => 5-Aminolevulinate. Reaction R02272 (hemL1, hemL2), as in step 2 of module M00926.
(3) 5-Aminolevulinate => Porphobilinogen. Reaction R00036 (hemB), as in step 3 of module M00926.
(4) Porphobilinogen => Hydroxymethylbilane. Reaction R00084 (hemC), as in step 4 of module M00926.
(5) Hydroxymethylbilane => Uroporphyrinogen III. Reaction R03165 (hemD, BGLY_3272, BGLY_0501), as in step 5 of module M00926.
(6) Uroporphyrinogen III => Precorrin 2. 2 S-Adenosyl-L-methionine + Uroporphyrinogen III <=> 2 S-Adenosyl-L-homocysteine + Precorrin 2 (R03194, EC 2.1.1.107). Catalysed by uroporphyrin-III C-methyltransferase: sumT (BGLY_1776); uroporphyrinogen III methyltransferase / synthase: BGLY_0501.
(7) Precorrin 2 => Sirohydrochlorin. Precorrin 2 + NAD+ <=> Sirohydrochlorin + NADH + H+ (R03947, EC 1.3.1.76). Catalysed by precorrin-2 dehydrogenase: BGLY_1778.
(8) Sirohydrochlorin => Siroheme. Siroheme + 2 H+ <=> Fe2+ + Sirohydrochlorin (R02864, EC 4.99.1.4). Catalysed by sirohydrochlorin ferrochelatase: sirB (BGLY_1777).

Heme biosynthesis, plants and bacteria, glutamate => heme (module M00121, partly present):
(1) L-Glutamate => L-Glutamyl-tRNA(Glu). Reaction R05578. No gene is listed for this step.
(2) L-Glutamyl-tRNA(Glu) => (S)-4-Amino-5-oxopentanoate. Reaction R04109 (hemA), as in step 1 of module M00926.
(3) (S)-4-Amino-5-oxopentanoate => 5-Aminolevulinate. Reaction R02272 (hemL1, hemL2), as in step 2 of module M00926.
(4) 5-Aminolevulinate => Porphobilinogen. Reaction R00036 (hemB), as in step 3 of module M00926.
(5) Porphobilinogen => Hydroxymethylbilane. Reaction R00084 (hemC), as in step 4 of module M00926.
(6) Hydroxymethylbilane => Uroporphyrinogen III. Reaction R03165 (hemD, BGLY_3272, BGLY_0501), as in step 5 of module M00926.
(7) Uroporphyrinogen III => Coproporphyrinogen III. Reaction R03197 (hemE), as in step 6 of module M00926.
(8) Coproporphyrinogen III => Protoporphyrinogen IX. Coproporphyrinogen III + 2 S-Adenosyl-L-methionine <=> Protoporphyrinogen IX + 2 CO2 + 2 L-Methionine + 2 5'-Deoxyadenosine (R06895, EC 1.3.98.3). Catalysed by oxygen-independent coproporphyrinogen III oxidase: hemZ (BGLY_1093), hemN (BGLY_3010).
(9) Protoporphyrinogen IX => Protoporphyrin. Protoporphyrinogen IX + 3 Oxygen <=> Protoporphyrin + 3 Hydrogen peroxide (R03222, EC 1.3.3.4). Catalysed by protoporphyrinogen/coproporphyrinogen III oxidase: hemY.
(10) Protoporphyrin => Heme. Protoporphyrin + Fe2+ <=> Heme + 2 H+ (R00310, EC 4.98.1.1). Catalysed by protoporphyrin/coproporphyrin ferrochelatase: hemH, BGLY_4479.

Further reactions:
Cob(II)yrinate a,c diamide => Adenosyl cobyrinate a,c diamide. 2 ATP + 2 Cob(II)yrinate a,c diamide + [Reduced NADPH---hemoprotein reductase] <=> 2 Triphosphate + 2 Adenosyl cobyrinate a,c diamide + [Oxidized NADPH---hemoprotein reductase] (R12184, EC 2.5.1.17). Catalysed by cob(I)alamin adenosyltransferase: BGLY_3894.
Fe-coproporphyrin III => Heme. Fe-coproporphyrin III + 2 S-Adenosyl-L-methionine <=> Heme + 2 CO2 + 2 5'-Deoxyadenosine + 2 L-Methionine (R12002, EC 1.3.98.6). Catalysed by AdoMet-dependent heme synthase: BGLY_2377.
Cob(I)yrinate a,c diamide => Adenosyl cobyrinate a,c diamide. Cob(I)yrinate a,c diamide + ATP <=> Adenosyl cobyrinate a,c diamide + Triphosphate (R05220, EC 2.5.1.17). Catalysed by cob(I)alamin adenosyltransferase: BGLY_3894.
Uroporphyrinogen I => Coproporphyrinogen I. Uroporphyrinogen I <=> Coproporphyrinogen I + 4 CO2 (R04972, EC 4.1.1.37). Catalysed by uroporphyrinogen decarboxylase: hemE.
Heme => Heme O. Heme + H2O + trans,trans-Farnesyl diphosphate <=> Heme O + Diphosphate (R07411, EC 2.5.1.141). Catalysed by heme o synthase: BGLY_0772, ctaB (BGLY_1697).
Heme O => Heme A. Heme O + H2O + 2 Acceptor <=> Heme A + 2 Reduced acceptor (R07412, EC 1.17.99.9). Catalysed by heme a synthase: ctaA (BGLY_1696).
Cob(I)alamin => Cobamide coenzyme. ATP + Cob(I)alamin <=> Triphosphate + Cobamide coenzyme (R01492, EC 2.5.1.17). Catalysed by cob(I)alamin adenosyltransferase: BGLY_3894.
Cobinamide => Adenosyl cobinamide. ATP + Cobinamide <=> Triphosphate + Adenosyl cobinamide (R07268, EC 2.5.1.17). Catalysed by cob(I)alamin adenosyltransferase: BGLY_3894.

Modules complete in this genome:
Siroheme biosynthesis, glutamyl-tRNA => siroheme (M00846)
Heme biosynthesis, bacteria, glutamyl-tRNA => coproporphyrin III => heme (M00926)
